EMBL GEMs Acinetobacter bouvetii DSM 14964 CIP 107468: Fatty acid activation
Organism: Acinetobacter bouvetii DSM 14964 CIP 107468
3 reactions and 1 gene.
The model file names no subsystems; reactions are grouped by the subsystem or pathway that their identifiers have in BiGG, VMH, KEGG or MetaCyc, so a group may be only a fragment of its pathway.

1. Fatty acid  CoA ligase  hexadecanoate (FACOAL160), EC 6.2.1.3
   ATP + Coenzyme A + Hexadecanoate (n-C16:0) -> AMP + Palmitoyl-CoA (n-C16:0CoA) + Diphosphate  (cytosol)
   Genes: WP_005007521.1

2. Fatty acid  CoA ligase  hexadecenoate (FACOAL161)
   ATP + Coenzyme A + Hexadecenoate (n-C16:1) -> AMP + Hexadecenoyl-CoA (n-C16:1CoA) + Diphosphate  (cytosol)
   Genes: WP_005007521.1

3. Fatty acid  CoA ligase  octadecenoate (FACOAL181)
   ATP + Coenzyme A + Octadecenoate (n-C18:1) -> AMP + Octadecenoyl-CoA (n-C18:1CoA) + Diphosphate  (cytosol)
   Genes: WP_005007521.1